Organism: Oryza barthii

Inferred computationally, by protein orthology, from the curated rice pathway; names of forms and residue numbers follow that pathway's proteins.

Steps (the source gives no order):

Step 1: Expression of MADS14
Outputs: OBART03G34520
Location: nucleoplasm

Step 2: Expression of MADS15
Outputs: OBART07G00700
Location: nucleoplasm
Positive regulators: FAC (Hd3a:14-3-3:FD1) | FAC (RFT1:14-3-3:FD1)
Where:
  FAC (Hd3a:14-3-3:FD1) = complex of 2 Ghost homologue of Phosphorylated FD1, Hd3a:14-3-3 tetramer
  Hd3a:14-3-3 tetramer = complex of 2 OBART06G03790, 2 OBART08G15510
  FAC (RFT1:14-3-3:FD1) = complex of RFT1:14-3-3 tetramer, 2 Ghost homologue of Phosphorylated FD1 at S192
  RFT1:14-3-3 tetramer = complex of 2 OBART08G15510, 2 Ghost homologue of RFT1

Step 3: Phosphorylation of FD1
FD1:CIPK3 → Phosphorylated FD1:CIPK3
Location: nucleoplasm
Enzyme or catalyst: OBART07G26890, protein serine/threonine kinase activity (EC 2.7.11.-)
Where:
  FD1:CIPK3 = complex of OBART07G26890, Ghost homologue of FD1
  Phosphorylated FD1:CIPK3 = complex of OBART07G26890, Ghost homologue of Phosphorylated FD1 at S192

Step 4: Translocation of Hd3a:14-3-3 tetramer
Hd3a:GF14C heterotetramer [cytosol] → Hd3a:14-3-3 tetramer [nucleoplasm]
Where:
  Hd3a:GF14C heterotetramer = complex of 2 OBART08G15510, 2 OBART06G03790

Step 5: Translocation of RFT1:14-3-3 tetramer
RFT1:14-3-3 tetramer [cytosol] → RFT1:14-3-3 tetramer [nucleoplasm]

Members (5): OBART03G34520, OBART06G03790, OBART07G00700, OBART07G26890, OBART08G15510

These steps make up the pathway: Transition from vegetative to reproductive shoot apical meristem
Plant Reactome R-OBA-8934257; GO: inflorescence development (GO:0010229)

Part of: Inflorescence development